A KEGG organism pathway
Organism: Haloferax volcanii SVX82 (Prokaryotes > Archaea > Methanobacteriota > Haloferax)
Projected from a reference pathway through KEGG orthologs, so not all of it need apply to this organism.

[Genes]
- rpt1 (SVXHx_0808): ATP-dependent 26S proteasome regulatory subunit [K03420]
- rpt1-2 (SVXHx_2663): ATP-dependent 26S proteasome regulatory subunit [K03420]
- psma (SVXHx_1045): proteasome alpha subunit [K03432; EC 3.4.25.1]
- psma2 (SVXHx_1699): Proteasome alpha subunit [K03432; EC 3.4.25.1]
- psmb (SVXHx_1510): Proteasome beta subunit [K03433; EC 3.4.25.1]

The pathway described above: Proteasome - Haloferax volcanii SVX82
KEGG pathway hln03050
Class: Genetic Information Processing > Folding, sorting and degradation
